Phosphatidylethanolamine biosynthesis in Magnaporthiopsis poae ATCC 64411

Class: Phospholipid metabolism. Proteins placed by automatic annotation (unreviewed entries).

Sub-pathway: phosphatidylethanolamine from CDP-diacylglycerol
Step 1 of 2: CDP-diacylglycerol--serine O-phosphatidyltransferase (EC 2.7.8.8). Genes: MAPG_03581 (A0A0C4DUE1)
  a CDP-1,2-diacyl-sn-glycerol + L-serine = a 1,2-diacyl-sn-glycero-3-phospho-L-serine + CMP + H(+) [RHEA:16913]
Step 2 of 2: phosphatidylserine decarboxylase (EC 4.1.1.65). Genes: PSD2 (A0A0C4DZ65), PSD1 (A0A0C4EB74)
  a 1,2-diacyl-sn-glycero-3-phospho-L-serine + H(+) = a 1,2-diacyl-sn-glycero-3-phosphoethanolamine + CO2 [RHEA:20828]

Not placed at a step:
Other members. Genes: MAPG_05543 (A0A0C4DZN7)
